Target: Slc12a8
Organism: Rattus norvegicus (translated from human by orthology)
Identifier: D4AAY5

Regulation collected from pathway and interaction resources:
A0A0G2JSI8 regulates transcription of Slc12a8 [HTRIdb; PMID 20610535]